Coenzyme metabolism > FMN/FAD biosynthesis > FAD pyrophosphatase
Sequoiadendron giganteum, MapMan bin assignment (PLAZA 5.0)

Identifier: 7.10.12
Parent bin: Coenzyme metabolism > FMN/FAD biosynthesis

Genes assigned to this bin (1):
- SEGI_25574
